# Nucleoside diphosphate kinase 6 (Nucleoside diphosphate kinase, ndk-1, UniProt Q93576)

Organism: Caenorhabditis elegans
EC: 2.7.4.6

## Reactions catalysed
Uridine triphosphate + Adenosine diphosphate <=> Uridine 5'-diphosphate + Adenosine triphosphate
Cytidine triphosphate + Adenosine diphosphate <=> CDP + Adenosine triphosphate
dCDP + Adenosine triphosphate => dCTP + Adenosine diphosphate
dTDP + Adenosine triphosphate <=> Thymidine 5'-triphosphate + Adenosine diphosphate
Deoxyuridine triphosphate + Adenosine diphosphate => dUDP + Adenosine triphosphate